One subsystem of ecModel (Yeast-Species-GEMs, ec_Kluyveromyces_marxianus_GEM), a genome-scale metabolic model of Kluyveromyces marxianus: 45 reactions and 23 genes.

1. catalase, EC 1.11.1.6
   2 hydrogen peroxide => 2 H2O + oxygen  (peroxisome)
   Genes: CTA1 [W0TF45_KLUMD]

2. methylisocitrate lyase, EC 4.1.3.30
   (2S,3R)-3-hydroxybutane-1,2,3-tricarboxylic acid => pyruvate + succinate  (mitochondrion)
   Genes: ICL2 [W0TF68_KLUMD]

3. catalase (No1)
   2 hydrogen peroxide + 3.268e-10 prot_W0TDD2 => 2 H2O + oxygen  (cytoplasm)
   Genes: CTT1 [W0TDD2_KLUMD]

4. glutamine synthetase (No1)
   ammonium + ATP + L-glutamate + 5.2709e-06 prot_W0TGP2 => ADP + H+ + L-glutamine + phosphate  (cytoplasm)
   Genes: GLN1 [W0TGP2_KLUMD]

5. malate synthase (No1)
   acetyl-CoA [peroxisome] + glyoxylate [peroxisome] + H2O [peroxisome] + 1.7253e-06 prot_W0THE4 [cytoplasm] => (S)-malate [peroxisome] + CoA [peroxisome] + H+ [peroxisome]
   Genes: MLS1 [W0THE4_KLUMD]

6. malate dehydrogenase, peroxisomal (No1)
   (S)-malate [peroxisome] + NAD [peroxisome] + 1.5432e-05 prot_W0TD84 [cytoplasm] => H+ [peroxisome] + NADH [peroxisome] + oxaloacetate [peroxisome]
   Genes: MDH3 [W0TD84_KLUMD]

7. citrate synthase, peroxisomal, EC 2.3.3.16
   acetyl-CoA + H2O + oxaloacetate => citrate + CoA + H+  (peroxisome)
   Genes: CIT2 [YCR005C]

8. malate dehydrogenase, peroxisomal (reversible) (No1)
   H+ [peroxisome] + NADH [peroxisome] + oxaloacetate [peroxisome] + 3.2413e-08 prot_W0TD84 [cytoplasm] => (S)-malate [peroxisome] + NAD [peroxisome]
   Genes: MDH3 [W0TD84_KLUMD]

9. tetrahydrofolate aminomethyltransferase (No1)
   5,10-methenyl-THF [mitochondrion] + H2O [mitochondrion] + 3.0899e-07 prot_W0TBW1 [cytoplasm] + 3.0899e-07 prot_W0TCR3 [cytoplasm] + 3.0899e-07 prot_W0TD64 [cytoplasm] + 3.0899e-07 prot_W0TFW6 [cytoplasm] => 5-formyltetrahydrofolic acid [mitochondrion] + H+ [mitochondrion]
   Genes: GCV3 [W0TCR3_KLUMD] and GCV1 [W0TBW1_KLUMD] and LPD1 [W0TFW6_KLUMD] and GCV2 [W0TD64_KLUMD]

10. 2-methylcitrate synthase, EC 2.3.3.1
   H2O + oxaloacetate + propionyl-CoA => 2-methylcitrate + CoA + H+  (mitochondrion)
   Genes: CIT3 [W0TFA8_KLUMD]

11. acetyl-CoA C-acetyltransferase, EC 2.3.1.9
   2 acetyl-CoA => acetoacetyl-CoA + CoA  (cytoplasm)
   Genes: ERG10 [W0THR7_KLUMD]

12. acetyl-CoA C-acetyltransferase (reversible), EC 2.3.1.9
   acetoacetyl-CoA + CoA => 2 acetyl-CoA  (cytoplasm)
   Genes: ERG10 [W0THR7_KLUMD]

13. malate synthase (No1)
   acetyl-CoA + glyoxylate + H2O + 1.7253e-06 prot_W0THE4 => (S)-malate + CoA + H+  (cytoplasm)
   Genes: MLS1 [W0THE4_KLUMD]

14. malate dehydrogenase, cytoplasmic, EC 1.1.1.37
   (S)-malate + NAD => H+ + NADH + oxaloacetate  (cytoplasm)
   Genes: MDH2 [W0TAI6_KLUMD]

15. malate dehydrogenase, cytoplasmic (reversible), EC 1.1.1.37
   H+ + NADH + oxaloacetate => (S)-malate + NAD  (cytoplasm)
   Genes: MDH2 [W0TAI6_KLUMD]

16. acetyl-CoA C-acetyltransferase, EC 2.3.1.9
   2 acetyl-CoA => acetoacetyl-CoA + CoA  (mitochondrion)
   Genes: ERG10 [W0THR7_KLUMD]

17. acetyl-CoA C-acetyltransferase (reversible), EC 2.3.1.9
   acetoacetyl-CoA + CoA => 2 acetyl-CoA  (mitochondrion)
   Genes: ERG10 [W0THR7_KLUMD]

18. citrate synthase, EC 2.3.3.1
   acetyl-CoA + H2O + oxaloacetate => citrate + CoA + H+  (mitochondrion)
   Genes: CIT1 [W0T673_KLUMD] or CIT3 [W0TFA8_KLUMD]

19. citrate to cis-aconitate(3-), EC 4.2.1.3
   citrate => cis-aconitate + H2O  (mitochondrion)
   Genes: ACO1 [YLR304C]

20. cis-aconitate(3-) to isocitrate, EC 4.2.1.3
   cis-aconitate + H2O => isocitrate  (mitochondrion)
   Genes: ACO1 [YLR304C]

21. cis-aconitate(3-) to isocitrate (reversible), EC 4.2.1.3
   isocitrate => cis-aconitate + H2O  (mitochondrion)
   Genes: ACO1 [YLR304C]

22. citrate to cis-aconitate(3-) (reversible), EC 4.2.1.3
   cis-aconitate + H2O => citrate  (mitochondrion)
   Genes: ACO1 [YLR304C]

23. alanine glyoxylate aminotransferase, EC 2.6.1.44
   glyoxylate + L-alanine => L-glycine + pyruvate  (cytoplasm)
   Genes: AGX1 [W0T562_KLUMD]

24. glycine hydroxymethyltransferase (reversible), EC 2.1.2.1
   5,10-methylenetetrahydrofolate + H2O + L-glycine => L-serine + THF  (cytoplasm)
   Genes: SHM2 [YLR058C]

25. glycine hydroxymethyltransferase, EC 2.1.2.1
   L-serine + THF => 5,10-methylenetetrahydrofolate + H2O + L-glycine  (cytoplasm)
   Genes: SHM2 [YLR058C]

26. citrate to cis-aconitate(3-), cytoplasmic, EC 4.2.1.3
   citrate => cis-aconitate + H2O  (cytoplasm)
   Genes: ACO1 [YLR304C]

27. cis-aconitate(3-) to isocitrate, EC 4.2.1.3
   cis-aconitate + H2O => isocitrate  (cytoplasm)
   Genes: ACO1 [YLR304C]

28. isocitrate lyase, EC 4.1.3.1, 4.1.3.30
   isocitrate => glyoxylate + succinate  (cytoplasm)
   Genes: ICL1 [W0TEG0_KLUMD]

29. cis-aconitate(3-) to isocitrate (reversible), EC 4.2.1.3
   isocitrate => cis-aconitate + H2O  (cytoplasm)
   Genes: ACO1 [YLR304C]

30. citrate to cis-aconitate(3-), cytoplasmic (reversible), EC 4.2.1.3
   cis-aconitate + H2O => citrate  (cytoplasm)
   Genes: ACO1 [YLR304C]

31. glycine cleavage system (No1)
   L-glycine [mitochondrion] + NAD [mitochondrion] + THF [mitochondrion] + 3.0899e-07 prot_W0TBW1 [cytoplasm] + 3.0899e-07 prot_W0TCR3 [cytoplasm] + 3.0899e-07 prot_W0TD64 [cytoplasm] + 3.0899e-07 prot_W0TFW6 [cytoplasm] => 5,10-methylenetetrahydrofolate [mitochondrion] + ammonium [mitochondrion] + CO2 [mitochondrion] + NADH [mitochondrion]
   Genes: GCV3 [W0TCR3_KLUMD] and GCV1 [W0TBW1_KLUMD] and LPD1 [W0TFW6_KLUMD] and GCV2 [W0TD64_KLUMD]

32. glycine hydroxymethyltransferase (reversible) (No1)
   5,10-methylenetetrahydrofolate [mitochondrion] + H2O [mitochondrion] + L-glycine [mitochondrion] + 1.7581e-05 prot_W0TF11 [cytoplasm] => L-serine [mitochondrion] + THF [mitochondrion]
   Genes: SHM1 [W0TF11_KLUMD]

33. glycine hydroxymethyltransferase (No1)
   L-serine [mitochondrion] + THF [mitochondrion] + 1.8519e-05 prot_W0TF11 [cytoplasm] => 5,10-methylenetetrahydrofolate [mitochondrion] + H2O [mitochondrion] + L-glycine [mitochondrion]
   Genes: SHM1 [W0TF11_KLUMD]

34. glycine-cleavage complex (lipoamide) (No1)
   H+ [mitochondrion] + L-glycine [mitochondrion] + lipoamide [mitochondrion] + 4.2801e-07 prot_W0TBW1 [cytoplasm] + 4.2801e-07 prot_W0TCR3 [cytoplasm] + 4.2801e-07 prot_W0TD64 [cytoplasm] + 4.2801e-07 prot_W0TFW6 [cytoplasm] => CO2 [mitochondrion] + S(8)-aminomethyldihydrolipoamide [mitochondrion]
   Genes: GCV3 [W0TCR3_KLUMD] and GCV1 [W0TBW1_KLUMD] and LPD1 [W0TFW6_KLUMD] and GCV2 [W0TD64_KLUMD]

35. glycine-cleavage system (lipoamide) (No1)
   S(8)-aminomethyldihydrolipoamide [mitochondrion] + THF [mitochondrion] + 3.0899e-07 prot_W0TBW1 [cytoplasm] + 3.0899e-07 prot_W0TCR3 [cytoplasm] + 3.0899e-07 prot_W0TD64 [cytoplasm] + 3.0899e-07 prot_W0TFW6 [cytoplasm] => 5,10-methylenetetrahydrofolate [mitochondrion] + ammonium [mitochondrion] + dihydrolipoamide [mitochondrion]
   Genes: GCV3 [W0TCR3_KLUMD] and GCV1 [W0TBW1_KLUMD] and LPD1 [W0TFW6_KLUMD] and GCV2 [W0TD64_KLUMD]

36. glycine-cleavage complex (lipoamide) (arm)
   dihydrolipoamide + NAD => pmet_r_0505  (mitochondrion)
   Genes: (GCV3 [W0TCR3_KLUMD] and GCV1 [W0TBW1_KLUMD] and LPD1 [W0TFW6_KLUMD] and GCV2 [W0TD64_KLUMD]) or (KGD2 [W0TBX1_KLUMD] and LPD1 [W0TFW6_KLUMD] and KGD1 [W0TDY2_KLUMD])

37. glycine-cleavage complex (lipoamide) (No1)
   3.0899e-07 prot_W0TBW1 [cytoplasm] + 3.0899e-07 prot_W0TCR3 [cytoplasm] + 3.0899e-07 prot_W0TD64 [cytoplasm] + 3.0899e-07 prot_W0TFW6 [cytoplasm] + pmet_r_0505 [mitochondrion] => H+ [mitochondrion] + lipoamide [mitochondrion] + NADH [mitochondrion]
   Genes: GCV3 [W0TCR3_KLUMD] and GCV1 [W0TBW1_KLUMD] and LPD1 [W0TFW6_KLUMD] and GCV2 [W0TD64_KLUMD]

38. oxoglutarate dehydrogenase (lipoamide) (No1)
   2-oxoglutarate [mitochondrion] + H+ [mitochondrion] + lipoamide [mitochondrion] + 4.2801e-07 prot_W0TFW6 [cytoplasm] + 4.2801e-07 prot_W0TBX1 [cytoplasm] + 4.2801e-07 prot_W0TDY2 [cytoplasm] => CO2 [mitochondrion] + S(8)-succinyldihydrolipoamide [mitochondrion]
   Genes: KGD2 [W0TBX1_KLUMD] and LPD1 [W0TFW6_KLUMD] and KGD1 [W0TDY2_KLUMD]

39. oxoglutarate dehydrogenase (dihydrolipoamide S-succinyltransferase) (No1)
   CoA [mitochondrion] + S(8)-succinyldihydrolipoamide [mitochondrion] + 3.0899e-07 prot_W0TFW6 [cytoplasm] + 3.0899e-07 prot_W0TBX1 [cytoplasm] + 3.0899e-07 prot_W0TDY2 [cytoplasm] => dihydrolipoamide [mitochondrion] + succinyl-CoA [mitochondrion]
   Genes: KGD2 [W0TBX1_KLUMD] and LPD1 [W0TFW6_KLUMD] and KGD1 [W0TDY2_KLUMD]

40. glycine-cleavage complex (lipoamide) (No2)
   3.0899e-07 prot_W0TFW6 [cytoplasm] + pmet_r_0505 [mitochondrion] + 3.0899e-07 prot_W0TBX1 [cytoplasm] + 3.0899e-07 prot_W0TDY2 [cytoplasm] => H+ [mitochondrion] + lipoamide [mitochondrion] + NADH [mitochondrion]
   Genes: KGD2 [W0TBX1_KLUMD] and LPD1 [W0TFW6_KLUMD] and KGD1 [W0TDY2_KLUMD]

41. glycine-cleavage complex (lipoylprotein) (No1)
   H+ [mitochondrion] + L-glycine [mitochondrion] + lipoylprotein [mitochondrion] + 3.0899e-07 prot_W0TBW1 [cytoplasm] + 3.0899e-07 prot_W0TCR3 [cytoplasm] + 3.0899e-07 prot_W0TD64 [cytoplasm] + 3.0899e-07 prot_W0TFW6 [cytoplasm] => CO2 [mitochondrion] + S(8)-aminomethyldihydrolipoylprotein [mitochondrion]
   Genes: GCV3 [W0TCR3_KLUMD] and GCV1 [W0TBW1_KLUMD] and LPD1 [W0TFW6_KLUMD] and GCV2 [W0TD64_KLUMD]

42. glycine-cleavage complex (lipoylprotein) (No1)
   S(8)-aminomethyldihydrolipoylprotein [mitochondrion] + THF [mitochondrion] + 3.0899e-07 prot_W0TBW1 [cytoplasm] + 3.0899e-07 prot_W0TCR3 [cytoplasm] + 3.0899e-07 prot_W0TD64 [cytoplasm] + 3.0899e-07 prot_W0TFW6 [cytoplasm] => 5,10-methylenetetrahydrofolate [mitochondrion] + ammonium [mitochondrion] + dihydrolipoylprotein [mitochondrion]
   Genes: GCV3 [W0TCR3_KLUMD] and GCV1 [W0TBW1_KLUMD] and LPD1 [W0TFW6_KLUMD] and GCV2 [W0TD64_KLUMD]

43. glycine-cleavage complex (lipoylprotein) (No1)
   dihydrolipoylprotein [mitochondrion] + NAD [mitochondrion] + 3.0899e-07 prot_W0TBW1 [cytoplasm] + 3.0899e-07 prot_W0TCR3 [cytoplasm] + 3.0899e-07 prot_W0TD64 [cytoplasm] + 3.0899e-07 prot_W0TFW6 [cytoplasm] => H+ [mitochondrion] + lipoylprotein [mitochondrion] + NADH [mitochondrion]
   Genes: GCV3 [W0TCR3_KLUMD] and GCV1 [W0TBW1_KLUMD] and LPD1 [W0TFW6_KLUMD] and GCV2 [W0TD64_KLUMD]

44. malate dehydrogenase (No1)
   (S)-malate [mitochondrion] + NAD [mitochondrion] + 1.5432e-05 prot_W0TEG9 [cytoplasm] => H+ [mitochondrion] + NADH [mitochondrion] + oxaloacetate [mitochondrion]
   Genes: MDH1 [W0TEG9_KLUMD]

45. malate dehydrogenase (reversible) (No1)
   H+ [mitochondrion] + NADH [mitochondrion] + oxaloacetate [mitochondrion] + 3.2413e-08 prot_W0TEG9 [cytoplasm] => (S)-malate [mitochondrion] + NAD [mitochondrion]
   Genes: MDH1 [W0TEG9_KLUMD]

Subsystem: Glyoxylate and dicarboxylate metabolism